Cell cycle organisation > organelle division > plastid division > regulatory protein (GC1/SulA)
Miscanthus sinensis, MapMan bin assignment (PLAZA 5.0)

Identifier: 13.6.1.5
Parent bin: Cell cycle organisation > organelle division > plastid division

Genes assigned to this bin (2):
- MisinT047600
- MisinT273000
